L-isoleucine biosynthesis in Flavobacterium phragmitis

Class: Amino-acid biosynthesis. Proteins placed by automatic annotation (unreviewed entries).

Sub-pathway: 2-oxobutanoate from L-threonine
Step 1 of 1: threonine ammonia-lyase (EC 4.3.1.19). Genes: ilvA (SAMN05216297_104286, A0A1I1PP57)
  L-threonine = 2-oxobutanoate + NH4(+) [RHEA:22108]

Sub-pathway: L-isoleucine from 2-oxobutanoate
Step 1 of 4: acetolactate synthase (EC 2.2.1.6). Genes: SAMN05216297_108206 (A0A1I1STM2), SAMN05216297_114102 (A0A1I1W6B1), SAMN05216297_114101 (A0A1I1W894)
  2 pyruvate + H(+) = (2S)-2-acetolactate + CO2 [RHEA:25249]
Step 2 of 4: ketol-acid reductoisomerase (NADP(+)) (EC 1.1.1.86); ketol-acid reductoisomerase [NAD(P)(+)] (EC 1.1.1.383). Genes: ilvC (SAMN05216297_114103, A0A1I1WC98)
  (2R)-2,3-dihydroxy-3-methylbutanoate + NADP(+) = (2S)-2-acetolactate + NADPH + H(+) [RHEA:22068]
  (2R,3R)-2,3-dihydroxy-3-methylpentanoate + NADP(+) = (S)-2-ethyl-2-hydroxy-3-oxobutanoate + NADPH + H(+) [RHEA:13493]
Step 3 of 4: dihydroxy-acid dehydratase (EC 4.2.1.9). Genes: ilvD (SAMN05216297_114100, A0A1I1WC18)
  (2R)-2,3-dihydroxy-3-methylbutanoate = 3-methyl-2-oxobutanoate + H2O [RHEA:24809]
  (2R,3R)-2,3-dihydroxy-3-methylpentanoate = (S)-3-methyl-2-oxopentanoate + H2O [RHEA:27694]
